Organism: Chromohalobacter beijerinckii. Proteins placed by automatic annotation (unreviewed entries).

Sub-pathway: 5-aminolevulinate from L-glutamyl-tRNA(Glu)
Step 1 of 2: glutamyl-tRNA reductase (EC 1.2.1.70). Genes: hemA (BTW10_06005, A0A1Q8TEM1)
  (S)-4-amino-5-oxopentanoate + tRNA(Glu) + NADP(+) = L-glutamyl-tRNA(Glu) + NADPH + H(+) [RHEA:12344]
Step 2 of 2: glutamate-1-semialdehyde 2,1-aminomutase (EC 5.4.3.8). Genes: hemL (BTW10_05180, A0A1Q8TF69)
  (S)-4-amino-5-oxopentanoate = 5-aminolevulinate [RHEA:14265]

Sub-pathway: coproporphyrinogen-III from 5-aminolevulinate
Step 1 of 4: porphobilinogen synthase (EC 4.2.1.24). Genes: BTW10_05055 (A0A1Q8TF28)
  2 5-aminolevulinate = porphobilinogen + 2 H2O + H(+) [RHEA:24064]
Step 2 of 4: hydroxymethylbilane synthase (EC 2.5.1.61). Genes: hemC (BTW10_12690, A0A1Q8TAY1)
  4 porphobilinogen + H2O = hydroxymethylbilane + 4 NH4(+) [RHEA:13185]
Step 3 of 4: uroporphyrinogen-III synthase (EC 4.2.1.75). Genes: BTW10_12685 (A0A1Q8TAX6)
  hydroxymethylbilane = uroporphyrinogen III + H2O [RHEA:18965]
Step 4 of 4: uroporphyrinogen decarboxylase (EC 4.1.1.37). Genes: hemE (BTW10_08925, A0A1Q8TD16)
  uroporphyrinogen III + 4 H(+) = coproporphyrinogen III + 4 CO2 [RHEA:19865]

Sub-pathway: protoporphyrinogen-IX from coproporphyrinogen-III (AdoMet route)
Step 1 of 1: coproporphyrinogen dehydrogenase (EC 1.3.98.3). Genes: BTW10_03275 (A0A1Q8TFP5)
  coproporphyrinogen III + 2 S-adenosyl-L-methionine = protoporphyrinogen IX + 2 5'-deoxyadenosine + 2 L-methionine + 2 CO2 [RHEA:15425]

Sub-pathway: protoporphyrinogen-IX from coproporphyrinogen-III (O2 route)
Step 1 of 1: coproporphyrinogen oxidase (EC 1.3.3.3). Genes: hemF (BTW10_04400, A0A1Q8TGH8)
  coproporphyrinogen III + O2 + 2 H(+) = protoporphyrinogen IX + 2 CO2 + 2 H2O [RHEA:18257]

Sub-pathway: protoporphyrin-IX from protoporphyrinogen-IX
Step 1 of 1. Genes: BTW10_05165 (A0A1Q8TF34)
  protoporphyrinogen IX + 3 A = protoporphyrin IX + 3 AH2 [RHEA:62000]

Pathway: protoporphyrin-IX biosynthesis (porphyrin-containing compound metabolism) in Chromohalobacter beijerinckii.
